Pyrimidine metabolism in Bosea lupini LMG 26383 CCUG 61248 R 45681
Subsystem of EMBL GEMs Bosea lupini LMG 26383 CCUG 61248 R 45681, a genome-scale metabolic model of Bosea lupini LMG 26383 CCUG 61248 R 45681. It holds 3 reactions and 2 genes.
The model file names no subsystems; reactions are grouped by the subsystem or pathway that their identifiers have in BiGG, VMH, KEGG or MetaCyc, so a group may be only a fragment of its pathway.

1. ITP:cytidine 5'-phosphotransferase (ITCY), EC 2.7.1.48
   Cytidine + ITP → CMP + H+ + IDP  (cytosol)
   Genes: WP_091830697.1

2. Thymidylate synthase (FAD dependent) (TMDS3), EC 2.1.1.148
   DUMP + H+ + 5,10-Methylenetetrahydrofolate + Nicotinamide adenine dinucleotide phosphate - reduced → DTMP + Nicotinamide adenine dinucleotide phosphate + 5,6,7,8-Tetrahydrofolate  (cytosol)
   Genes: WP_091843580.1

3. Uridine kinase (ITP:Uridine) (URIK3), EC 2.7.1.48
   ITP + Uridine → H+ + IDP + UMP  (cytosol)
   Genes: WP_091830697.1

Genes: WP_091830697.1, WP_091843580.1